Organism: Physcomitrium patens
Source: MapMan bin assignment (PLAZA 5.0)

Genes assigned to this bin (2):
- Pp3c2_16228
- Pp3c2_16220

MapMan bin: DNA damage response > mismatch repair (MMR) > MSH2-x mismatch repair heterodimer components > component MSH3
Identifier: 14.7.1.2
Parent bin: DNA damage response > mismatch repair (MMR) > MSH2-x mismatch repair heterodimer components
